1931275.8 (emmamglass/ProbioticsAndWomensHealth): Glycerolipid metabolism
Organism: Neisseria dumasiana
5 reactions and 8 genes.
The model file names no subsystems; reactions are grouped by the subsystem or pathway that their identifiers have in BiGG, VMH, KEGG or MetaCyc, so a group may be only a fragment of its pathway.
Gene identifiers with a prefix, such as nzo:SAMEA4504057_1557, appear to be sequence matches in KEGG and can belong to other species.

1. D-Glyceraldehyde:Nad+ Oxidoreductase (rxn32139_c), EC 1.2.1.3
   D-Glyceraldehyde + H2O + NAD -> Glycerate + NADH + 2 H+  (cytosol)
   Genes: nzo:SAMEA4504057_1557 or nci:NCTC10296_00768

2. Monoacylglycerol Acylhydrolase (rxn15667_c), EC 3.1.1.23, 3.1.1.79
   Glyceride + H2O <-> Carboxylic acid + Glycerol + H+  (cytosol)
   Genes: samy:DB32_001566

3. Digalactosyl-diacylglycerol galactohydrolase (rxn15469_c), EC 3.2.1.22
   2,3-Di-O-acyl-1-O-(6-O-alpha-D-galactosyl-beta-D-galactosyl)-D- glycerol + H2O <-> MGDG + alpha-D-Galactose  (cytosol)
   Genes: ami:Amir_3796 or afs:AFR_29165

4. ATP:1,2-diacylglycerol 3-phosphotransferase (rxn06139_c), EC 2.7.1.107
   1,2-Diacyl-sn-glycerol + ATP <-> ADP + H+ + 1,2-diacyl-sn-glycerol 3-phosphate  (cytosol)
   Genes: apr:Apre_0330 or nzo:SAMEA4504057_1004

5. UDPglucose:1,2-diacylglycerol 3-D-glucosyltransferase (rxn06219_c), EC 2.4.1.157, 2.4.1.336
   UDP-glucose + 1,2-Diacyl-sn-glycerol <-> Glcbeta1->3acyl2Gro + UDP  (cytosol)
   Genes: moy:CVS54_00194